Pathway: beta-Alanine metabolism - Pseudochrobactrum algeriensis
KEGG pathway pscq00410
Organism: Pseudochrobactrum algeriensis (Prokaryotes > Bacteria > Alphaproteobacteria > Pseudochrobactrum)
Genes are placed on KEGG's reference pathway by orthology. The organism may not use every step.
Only part of this genome's gene assignments is listed here.
Class: Metabolism > Metabolism of other amino acids

Reactions:
Propenoyl-CoA <=> 3-Hydroxypropionyl-CoA. 3-Hydroxypropionyl-CoA <=> Propenoyl-CoA + H2O (R03045, EC 4.2.1.17). Catalysed by enoyl-CoA hydratase: KHQ08_03470, KHQ08_17805; 3-hydroxyacyl-CoA dehydrogenase / enoyl-CoA hydratase / 3-hydroxybutyryl-CoA epimerase: KHQ08_04610.
3-Oxopropanoate => Acetyl-CoA. 3-Oxopropanoate + CoA + NAD+ <=> Acetyl-CoA + CO2 + NADH + H+ (R00705, EC 1.2.1.18, 1.2.1.27). Catalysed by malonate-semialdehyde dehydrogenase (acetylating) / methylmalonate-semialdehyde dehydrogenase: KHQ08_15490.
3-Oxopropanoate => Acetyl-CoA. 3-Oxopropanoate + CoA + NADP+ <=> Acetyl-CoA + CO2 + NADPH + H+ (R00706, EC 1.2.1.18). Catalysed by malonate-semialdehyde dehydrogenase (acetylating) / methylmalonate-semialdehyde dehydrogenase: KHQ08_15490.
3-Oxopropanoate <=> beta-Alanine. L-Alanine + 3-Oxopropanoate <=> Pyruvate + beta-Alanine (R00907, EC 2.6.1.18). Catalysed by beta-alanine--pyruvate transaminase: KHQ08_03175.
beta-Alanine => Pantothenate. ATP + (R)-Pantoate + beta-Alanine <=> AMP + Diphosphate + Pantothenate (R02473, EC 6.3.2.1). Catalysed by pantoate--beta-alanine ligase: panC (KHQ08_06435).
5,6-Dihydrouracil <=> Uracil. 5,6-Dihydrouracil + NAD+ <=> Uracil + NADH + H+ (R00977, EC 1.3.1.1). Catalysed by dihydropyrimidine dehydrogenase (NAD+) subunit PreA: preA (KHQ08_03010).
5,6-Dihydrouracil <=> 3-Ureidopropionate. 5,6-Dihydrouracil + H2O <=> 3-Ureidopropionate (R02269, EC 3.5.2.2). Catalysed by dihydropyrimidinase: hydA (KHQ08_02995).
3-Aminopropanal => beta-Alanine. 3-Aminopropanal + NAD+ + H2O <=> beta-Alanine + NADH + H+ (R00904, EC 1.2.1.3). Catalysed by aldehyde dehydrogenase (NAD+): KHQ08_01795, KHQ08_01925, KHQ08_03480.
4-Aminobutyraldehyde => 4-Aminobutanoate. 4-Aminobutyraldehyde + NAD+ + H2O <=> 4-Aminobutanoate + NADH + H+ (R02549, EC 1.2.1.3). Catalysed by aldehyde dehydrogenase (NAD+): KHQ08_01795, KHQ08_01925, KHQ08_03480.

Modules complete in this genome:
Pyrimidine degradation, uracil => beta-alanine, thymine => 3-aminoisobutanoate (M00046)
